GMP biosynthesis in Pseudomonas saponiphila

Class: Purine metabolism. Proteins placed by automatic annotation (unreviewed entries).

Sub-pathway: GMP from XMP (L-Gln route)
Step 1 of 1: GMP synthase (glutamine-hydrolyzing) (EC 6.3.5.2). Genes: guaA (SAMN05216178_1115, A0A1H4K855)
  XMP + L-glutamine + ATP + H2O = GMP + L-glutamate + AMP + diphosphate + 2 H(+) [RHEA:11680]
